Organism: Brassica rapa FPsc
Source: Brapa_FPscCyc table of 20180702 (computationally predicted pathway/genome database)

Reaction steps:
1. D-ribulose 5-phosphate => aldehydo-D-arabinose 5-phosphate (EC 5.3.1.13)
   enzyme: D-arabinose 5-phosphate isomerase, encoded by Brara.D00449, Brara.G01640, Brara.I03726
2. aldehydo-D-arabinose 5-phosphate <=> D-arabinofuranose 5-phosphate (spontaneous)
3. D-arabinofuranose 5-phosphate + H2O + phosphoenolpyruvate => 3-deoxy-D-manno-octulosonate 8-phosphate + phosphate (EC 2.5.1.55)
   enzyme: 3-deoxy-D-manno-octulosonate 8-phosphate synthase, encoded by Brara.B02371, Brara.G02078
4. 3-deoxy-D-manno-octulosonate 8-phosphate + H2O => 3-deoxy-α-D-manno-2-octulosonate + phosphate (EC 3.1.3.45)
   no enzyme is linked to this step in the database
5. 3-deoxy-α-D-manno-2-octulosonate + CTP => CMP-3-deoxy-β-D-manno-octulosonate + diphosphate (EC 2.7.7.38)
   enzyme: 3-deoxy-manno-octulosonate cytidylyltransferase, encoded by Brara.E01557, Brara.H00155

Genes (7): Brara.D00449, Brara.G01640, Brara.I03726, Brara.B02371, Brara.G02078, Brara.E01557, Brara.H00155

The pathway described above is: CMP-3-deoxy-D-manno-octulosonate biosynthesis

Identifier: PWY-1269
Synonyms: CMP-Kdo biosynthesis I
Pathway class: CMP-3-deoxy-D-manno-octulosonate Biosynthesis
Linked pathways: CMP-3-deoxy-β-D-manno-octulosonate -> Kdo transfer to lipid IVA I
Evidence in the reference record: experimental

Summary (from the reference record of this pathway):
This pathway is almost identical to CMP-KDO biosynthesis II (from D-arabinose 5-phosphate), were it not for the first step (D-arabinose 5-phosphate ← D-ribulose 5-phosphate) which has not been shown to exist in plants yet. The existence of a potential arabinose 5-phosphate isomerase has however been postulated, and a gene sharing sequence homology with the E. coli gene (kdsD) encoding this enzyme has been brought forward [PMID 15070398].
